LPS core biosynthesis in Bordetella pertussis Tohama I

Class: Bacterial outer membrane biogenesis. Proteins placed by automatic annotation (unreviewed entries).

Member: lipid IVA 3-deoxy-D-manno-octulosonic acid transferase (EC 2.4.99.12). Genes: kdtA (BP0095, Q79H43)
  lipid IVA (E. coli) + CMP-3-deoxy-beta-D-manno-octulosonate = alpha-Kdo-(2->6)-lipid IVA (E. coli) + CMP + H(+) [RHEA:28066]
Member: 3-deoxy-D-manno-octulosonic acid kinase (EC 2.7.1.166). Genes: kdkA (BP2349, Q7VWB1)
  an alpha-Kdo-(2->6)-lipid IVA + ATP = a 4-O-phospho-alpha-Kdo-(2->6)-lipid IVA + ADP + H(+) [RHEA:74271]
